One subsystem of Path2Models BMID000000141642, a genome-scale metabolic model of Naegleria gruberi strain NEG-M: 3 reactions and 1 gene.
The model assigns no subsystems; reactions are grouped by the KEGG pathway of their KEGG reaction, so a group may be only a fragment of its pathway. Arrows are two-way because the pipeline did not curate directions.

1. L-Valine:2-oxoglutarate aminotransferase, EC 2.6.1.42, 2.6.1.6
   3-methyl-2-oxobutanoate + L-glutamate <=> L-valine zwitterion + 2-oxoglutarate  (intracellular)
   Genes: NAEGRDRAFT_36203

2. L-Isoleucine:2-oxoglutarate aminotransferase, EC 2.6.1.42, 2.6.1.67
   2-oxoglutarate + L-isoleucine zwitterion <=> (S)-3-methyl-2-oxovalerate + L-glutamate  (intracellular)
   Genes: NAEGRDRAFT_36203

3. L-Leucine:2-oxoglutarate aminotransferase, EC 2.6.1.42, 2.6.1.6, 2.6.1.67
   4-methyl-2-oxopentanoate + L-glutamate <=> L-leucine zwitterion + 2-oxoglutarate  (intracellular)
   Genes: NAEGRDRAFT_36203

Subsystem: Glucosinolate biosynthesis